Organism: Neiella litorisoli. Proteins placed by automatic annotation (unreviewed entries).

Sub-pathway: (R)-pantoate from 3-methyl-2-oxobutanoate
Step 1 of 2: 3-methyl-2-oxobutanoate hydroxymethyltransferase (EC 2.1.2.11). Genes: panB (IC617_10870, A0A8J6QHR3)
  (6R)-5,10-methylene-5,6,7,8-tetrahydrofolate + 3-methyl-2-oxobutanoate + H2O = 2-dehydropantoate + (6S)-5,6,7,8-tetrahydrofolate [RHEA:11824]
Step 2 of 2: 2-dehydropantoate 2-reductase (EC 1.1.1.169). Genes: IC617_05180 (A0A8J6QUC6)
  (R)-pantoate + NADP(+) = 2-dehydropantoate + NADPH + H(+) [RHEA:16233]

Sub-pathway: beta-alanine from L-aspartate
Step 1 of 1: aspartate 1-decarboxylase (EC 4.1.1.11). Genes: panD (IC617_10860, A0A8J6UJ58)
  L-aspartate + H(+) = beta-alanine + CO2 [RHEA:19497]

Sub-pathway: (R)-pantothenate from (R)-pantoate and beta-alanine
Step 1 of 1: pantoate--beta-alanine ligase (AMP-forming) (EC 6.3.2.1). Genes: panC (IC617_10865, A0A8J6QSH6)
  (R)-pantoate + beta-alanine + ATP = (R)-pantothenate + AMP + diphosphate + H(+) [RHEA:10912]

Pathway: (R)-pantothenate biosynthesis (cofactor biosynthesis) in Neiella litorisoli.
